FMN biosynthesis in Neisseria flavescens NRL30031/H210

Class: Cofactor biosynthesis. Proteins placed by automatic annotation (unreviewed entries).

Sub-pathway: FMN from riboflavin (ATP route)
Step 1 of 1: riboflavin kinase (EC 2.7.1.26); FAD synthase (EC 2.7.7.2). Genes: ribF (NEIFLAOT_00675, C0EL70)
  riboflavin + ATP = FMN + ADP + H(+) [RHEA:14357]
  FMN + ATP + H(+) = FAD + diphosphate [RHEA:17237]
